Organism: Cellulomonas cellasea DSM 20118. Proteins placed by automatic annotation (unreviewed entries).

Sub-pathway: L-cysteine from L-homocysteine and L-serine
Step 1 of 2: cystathionine beta-synthase (EC 4.2.1.22). Genes: Q760_00820 (A0A0A0B5T6)
  L-homocysteine + L-serine = L,L-cystathionine + H2O [RHEA:10112]

Pathway: L-cysteine biosynthesis (amino-acid biosynthesis) in Cellulomonas cellasea DSM 20118.
